Carnitine biosynthesis in Melanocharis versteri

Class: Amine and polyamine biosynthesis. Proteins placed by automatic annotation (unreviewed entries).

Member: trimethyllysine dioxygenase (EC 1.14.11.8). Genes: Tmlhe (MELVER_R00687, A0A7K7ZT52)
  N(6),N(6),N(6)-trimethyl-L-lysine + 2-oxoglutarate + O2 = (3S)-3-hydroxy-N(6),N(6),N(6)-trimethyl-L-lysine + succinate + CO2 [RHEA:14181]
Member: gamma-butyrobetaine dioxygenase (EC 1.14.11.1). Genes: Bbox1 (MELVER_R13284, A0A7K7ZPW3)
  4-(trimethylamino)butanoate + 2-oxoglutarate + O2 = carnitine + succinate + CO2 [RHEA:24028]
